Organism: Planococcus koreensis. Proteins placed by automatic annotation (unreviewed entries).

Sub-pathway: S-methyl-5-thio-alpha-D-ribose 1-phosphate from S-methyl-5'-thioadenosine (hydrolase route)
Step 1 of 2: adenosylhomocysteine nucleosidase (EC 3.2.2.9); methylthioadenosine nucleosidase (EC 3.2.2.16). Genes: mtnN (HNQ44_002218, A0A7W8FSQ2)
  S-methyl-5'-thioadenosine + H2O = 5-(methylsulfanyl)-D-ribose + adenine [RHEA:13617]
  5'-deoxyadenosine + H2O = 5-deoxy-D-ribose + adenine [RHEA:29859]
  S-adenosyl-L-homocysteine + H2O = S-(5-deoxy-D-ribos-5-yl)-L-homocysteine + adenine [RHEA:17805]
Step 2 of 2: S-methyl-5-thioribose kinase (EC 2.7.1.100). Genes: mtnK (HNQ44_001816, A0A7W8CRQ2)
  5-(methylsulfanyl)-D-ribose + ATP = 5-(methylsulfanyl)-alpha-D-ribose 1-phosphate + ADP + H(+) [RHEA:22312]

Sub-pathway: L-methionine from S-methyl-5-thio-alpha-D-ribose 1-phosphate
Step 1 of 6: S-methyl-5-thioribose-1-phosphate isomerase (EC 5.3.1.23). Genes: mtnA (HNQ44_001815, A0A7W8CRN7)
  5-(methylsulfanyl)-alpha-D-ribose 1-phosphate = 5-(methylsulfanyl)-D-ribulose 1-phosphate [RHEA:19989]
Step 2 of 6: methylthioribulose 1-phosphate dehydratase (EC 4.2.1.109). Genes: mtnB (HNQ44_001819, A0A7W8CS49)
  5-(methylsulfanyl)-D-ribulose 1-phosphate = 5-methylsulfanyl-2,3-dioxopentyl phosphate + H2O [RHEA:15549]
Step 3 of 6: 2,3-diketo-5-methylthiopentyl-1-phosphate enolase (EC 5.3.2.5). Genes: mtnW (HNQ44_001817, A0A7W8CT35)
  5-methylsulfanyl-2,3-dioxopentyl phosphate = 2-hydroxy-5-methylsulfanyl-3-oxopent-1-enyl phosphate [RHEA:18769]
Step 4 of 6: 2-hydroxy-3-keto-5-methylthiopentenyl-1-phosphate phosphatase (EC 3.1.3.87). Genes: mtnX (HNQ44_001818, A0A7W8CRN1)
  2-hydroxy-5-methylsulfanyl-3-oxopent-1-enyl phosphate + H2O = 1,2-dihydroxy-5-(methylsulfanyl)pent-1-en-3-one + phosphate [RHEA:14481]
Step 5 of 6: acireductone dioxygenase (Ni(2+)-requiring) (EC 1.13.11.53); acireductone dioxygenase (Fe(2+)-requiring) (EC 1.13.11.54). Genes: mtnD (HNQ44_001820, A0A7W8CUD2)
  1,2-dihydroxy-5-(methylsulfanyl)pent-1-en-3-one + O2 = 3-(methylsulfanyl)propanoate + CO + formate + 2 H(+) [RHEA:14161]
  1,2-dihydroxy-5-(methylsulfanyl)pent-1-en-3-one + O2 = 4-methylsulfanyl-2-oxobutanoate + formate + 2 H(+) [RHEA:24504]

Pathway: L-methionine biosynthesis via salvage pathway (amino-acid biosynthesis) in Planococcus koreensis.
